A KEGG organism pathway
Organism: Planococcus donghaensis (Prokaryotes > Bacteria > Bacilli > Planococcus)
The steps and any description are KEGG's general ones. This genome's genes are matched to them by orthology.

Reactions:
- UDP-alpha-D-galactose <=> UDP-glucose. UDP-glucose <=> UDP-alpha-D-galactose (R00291, EC 5.1.3.2). Catalysed by UDP-glucose 4-epimerase: BCM40_03890.
- D-Tagatose 6-phosphate <=> D-Tagatose 1,6-bisphosphate. D-Tagatose 6-phosphate + ATP <=> D-Tagatose 1,6-bisphosphate + ADP (R03236, EC 2.7.1.11). Catalysed by 6-phosphofructokinase 1: BCM40_09940.
- D-Tagatose 6-phosphate <=> D-Tagatose 1,6-bisphosphate. CTP + D-Tagatose 6-phosphate <=> CDP + D-Tagatose 1,6-bisphosphate (R03237, EC 2.7.1.11). Catalysed by 6-phosphofructokinase 1: BCM40_09940.
- D-Tagatose 6-phosphate <=> D-Tagatose 1,6-bisphosphate. UTP + D-Tagatose 6-phosphate <=> UDP + D-Tagatose 1,6-bisphosphate (R03238, EC 2.7.1.11). Catalysed by 6-phosphofructokinase 1: BCM40_09940.
- D-Tagatose 6-phosphate <=> D-Tagatose 1,6-bisphosphate. ITP + D-Tagatose 6-phosphate <=> IDP + D-Tagatose 1,6-bisphosphate (R03239, EC 2.7.1.11). Catalysed by 6-phosphofructokinase 1: BCM40_09940.
- alpha-D-Glucose <=> alpha-D-Glucose 6-phosphate. ATP + alpha-D-Glucose <=> ADP + alpha-D-Glucose 6-phosphate (R01786, EC 2.7.1.2). Catalysed by glucokinase: BCM40_13075.
- Sucrose => D-Glucose + D-Fructose. Sucrose + H2O <=> D-Fructose + D-Glucose (R00801, EC 3.2.1.10, 3.2.1.20, 3.2.1.26). Catalysed by oligo-1,6-glucosidase: BCM40_13080; alpha-glucosidase: BCM40_12140, BCM40_12430, BCM40_13050; beta-fructofuranosidase: BCM40_12820.
- Raffinose => Melibiose. Raffinose + H2O <=> Melibiose + D-Fructose (R02410, EC 3.2.1.26). Catalysed by beta-fructofuranosidase: BCM40_12820.
- Stachyose => D-Gal alpha 1->6D-Gal alpha 1->6D-Glucose. Stachyose + H2O <=> D-Gal alpha 1->6D-Gal alpha 1->6D-Glucose + D-Fructose (R03635, EC 3.2.1.26). Catalysed by beta-fructofuranosidase: BCM40_12820.
- D-Glucose 1-phosphate <=> UDP-glucose. UTP + D-Glucose 1-phosphate <=> Diphosphate + UDP-glucose (R00289, EC 2.7.7.9). Catalysed by UTP--glucose-1-phosphate uridylyltransferase: BCM40_03585, BCM40_03860, BCM40_03980.
- D-Glucose 1-phosphate <=> alpha-D-Glucose 6-phosphate (R00959, EC 5.4.2.2). Catalysed by phosphoglucomutase: BCM40_11380.

The pathway described above: Galactose metabolism - Planococcus donghaensis
KEGG pathway pdg00052
Class: Metabolism > Carbohydrate metabolism
